Glycolysis / Gluconeogenesis - Streptomyces clavuligerus
KEGG pathway sclf00010
Organism: Streptomyces clavuligerus (Prokaryotes > Bacteria > Actinomycetota > Streptomyces)
Genes are placed on KEGG's reference pathway by orthology. The organism may not use every step.
Class: Metabolism > Carbohydrate metabolism

[Glycolysis (Embden-Meyerhof pathway), glucose => pyruvate (module M00001, complete in this genome)]
1. alpha-D-Glucose => alpha-D-Glucose 6-phosphate. ATP + alpha-D-Glucose <=> ADP + alpha-D-Glucose 6-phosphate (R01786, EC 2.7.1.2). Catalysed by glucokinase: BB341_26330, BB341_21410, BB341_03860, BB341_12315. Alternatively: Polyphosphate + alpha-D-Glucose <=> Polyphosphate + alpha-D-Glucose 6-phosphate (R02189, EC 2.7.1.63). Catalysed by polyphosphate glucokinase: BB341_08945.
2. alpha-D-Glucose 6-phosphate <=> D-Fructose 6-phosphate (R13199, EC 5.3.1.9). Catalysed by glucose-6-phosphate isomerase: BB341_22345.
3. D-Fructose 6-phosphate => D-Fructose 1,6-bisphosphate. ATP + D-Fructose 6-phosphate <=> ADP + D-Fructose 1,6-bisphosphate (R00756, EC 2.7.1.11). Catalysed by ATP-dependent phosphofructokinase / diphosphate-dependent phosphofructokinase: BB341_07185, BB341_25335, BB341_21445.
4. D-Fructose 1,6-bisphosphate <=> Glycerone phosphate + D-Glyceraldehyde 3-phosphate (R01068, EC 4.1.2.13). Catalysed by fructose-bisphosphate aldolase, class II: BB341_15265, BB341_12300.
5. Glycerone phosphate <=> D-Glyceraldehyde 3-phosphate. D-Glyceraldehyde 3-phosphate <=> Glycerone phosphate (R01015, EC 5.3.1.1). Catalysed by triosephosphate isomerase (TIM): BB341_22330.
6. D-Glyceraldehyde 3-phosphate <=> 3-Phospho-D-glyceroyl phosphate. D-Glyceraldehyde 3-phosphate + Orthophosphate + NAD+ <=> 3-Phospho-D-glyceroyl phosphate + NADH + H+ (R01061, EC 1.2.1.12). Catalysed by glyceraldehyde 3-phosphate dehydrogenase (phosphorylating): BB341_01000, BB341_22320.
7. 3-Phospho-D-glyceroyl phosphate <=> 3-Phospho-D-glycerate. ATP + 3-Phospho-D-glycerate <=> ADP + 3-Phospho-D-glyceroyl phosphate (R01512, EC 2.7.2.3). Catalysed by phosphoglycerate kinase: BB341_22325.
8. 3-Phospho-D-glycerate <=> 2-Phospho-D-glycerate. 2-Phospho-D-glycerate <=> 3-Phospho-D-glycerate (R01518, EC 5.4.2.11). Catalysed by 2,3-bisphosphoglycerate-dependent phosphoglycerate mutase: BB341_12505; 2,3-bisphosphoglycerate-dependent phosphoglycerate mutase: BB341_19285.
9. 2-Phospho-D-glycerate <=> Phosphoenolpyruvate. 2-Phospho-D-glycerate <=> Phosphoenolpyruvate + H2O (R00658, EC 4.2.1.11). Catalysed by enolase 1/2/3: BB341_17295.
10. Phosphoenolpyruvate => Pyruvate. ATP + Pyruvate <=> ADP + Phosphoenolpyruvate (R00200, EC 2.7.1.40). Catalysed by pyruvate kinase: BB341_07200, BB341_22070.

[Gluconeogenesis, oxaloacetate => fructose-6P (module M00003, complete in this genome)]
1. Oxaloacetate => Phosphoenolpyruvate. GTP + Oxaloacetate <=> GDP + Phosphoenolpyruvate + CO2 (R00431, EC 4.1.1.32). Catalysed by phosphoenolpyruvate carboxykinase (GTP): BB341_09370. Alternatively: ITP + Oxaloacetate <=> IDP + Phosphoenolpyruvate + CO2 (R00726, EC 4.1.1.32). Catalysed by phosphoenolpyruvate carboxykinase (GTP): BB341_09370.
2. Phosphoenolpyruvate <=> 2-Phospho-D-glycerate. Reaction R00658 (BB341_17295), as in step 9 of module M00001.
3. 2-Phospho-D-glycerate <=> 3-Phospho-D-glycerate. Reaction R01518 (BB341_12505, BB341_19285), as in step 8 of module M00001.
4. 3-Phospho-D-glycerate <=> 3-Phospho-D-glyceroyl phosphate. Reaction R01512 (BB341_22325), as in step 7 of module M00001.
5. 3-Phospho-D-glyceroyl phosphate <=> D-Glyceraldehyde 3-phosphate. Reaction R01061 (BB341_01000, BB341_22320), as in step 6 of module M00001.
6. D-Glyceraldehyde 3-phosphate <=> Glycerone phosphate. Reaction R01015 (BB341_22330), as in step 5 of module M00001.
7. Glycerone phosphate + D-Glyceraldehyde 3-phosphate <=> D-Fructose 1,6-bisphosphate. Reaction R01068 (BB341_15265, BB341_12300), as in step 4 of module M00001.
8. D-Fructose 1,6-bisphosphate => D-Fructose 6-phosphate. D-Fructose 1,6-bisphosphate + H2O <=> D-Fructose 6-phosphate + Orthophosphate (R00762, EC 3.1.3.11). Catalysed by fructose-1,6-bisphosphatase II: BB341_08980.

[Pyruvate oxidation, pyruvate => acetyl-CoA (module M00307, complete in this genome)]
1. Pyruvate + Thiamin diphosphate => 2-(alpha-Hydroxyethyl)thiamine diphosphate. Pyruvate + Thiamin diphosphate <=> 2-(alpha-Hydroxyethyl)thiamine diphosphate + CO2 (R00014, EC 1.2.4.1). Catalysed by pyruvate dehydrogenase E1 component: BB341_20200, BB341_21115.
2. 2-(alpha-Hydroxyethyl)thiamine diphosphate + Enzyme N6-(lipoyl)lysine <=> [Dihydrolipoyllysine-residue acetyltransferase] S-acetyldihydrolipoyllysine + Thiamin diphosphate (R03270, EC 1.2.4.1). Catalysed by pyruvate dehydrogenase E1 component: BB341_20200, BB341_21115.
3. [Dihydrolipoyllysine-residue acetyltransferase] S-acetyldihydrolipoyllysine <=> Acetyl-CoA + Enzyme N6-(dihydrolipoyl)lysine. Acetyl-CoA + Enzyme N6-(dihydrolipoyl)lysine <=> CoA + [Dihydrolipoyllysine-residue acetyltransferase] S-acetyldihydrolipoyllysine (R02569, EC 2.3.1.12). Catalysed by pyruvate dehydrogenase E2 component (dihydrolipoyllysine-residue acetyltransferase): BB341_21125.
  Alternative to steps 1-3: Pyruvate => Acetyl-CoA. Pyruvate + CoA + NAD+ <=> Acetyl-CoA + CO2 + NADH + H+ (R00209, EC 1.2.1.104). Catalysed by pyruvate dehydrogenase E1 component: BB341_20200, BB341_21115; dihydrolipoyl dehydrogenase: BB341_21130; pyruvate dehydrogenase E2 component (dihydrolipoyllysine-residue acetyltransferase): BB341_21125. Alternatively: 2 Reduced ferredoxin + Acetyl-CoA + CO2 + 2 H+ <=> 2 Oxidized ferredoxin + Pyruvate + CoA (R01196, EC 1.2.7.11). Catalysed by 2-oxoglutarate/2-oxoacid ferredoxin oxidoreductase subunit alpha: BB341_10725, BB341_25540; 2-oxoglutarate/2-oxoacid ferredoxin oxidoreductase subunit beta: BB341_10730.
4. Enzyme N6-(dihydrolipoyl)lysine <=> Enzyme N6-(lipoyl)lysine. Enzyme N6-(dihydrolipoyl)lysine + NAD+ <=> Enzyme N6-(lipoyl)lysine + NADH + H+ (R07618, EC 1.8.1.4). Catalysed by dihydrolipoyl dehydrogenase: BB341_21130.

[Further reactions]
  alpha-D-Glucose <=> beta-D-Glucose (R01602, EC 5.1.3.3). Catalysed by aldose 1-epimerase: BB341_15255.
  beta-D-Glucose => beta-D-Glucose 6-phosphate. ATP + beta-D-Glucose <=> ADP + beta-D-Glucose 6-phosphate (R01600, EC 2.7.1.2). Catalysed by glucokinase: BB341_26330, BB341_21410, BB341_03860, BB341_12315.
  beta-D-Glucose => beta-D-Glucose 6-phosphate. Polyphosphate + beta-D-Glucose <=> Polyphosphate + beta-D-Glucose 6-phosphate (R02187, EC 2.7.1.63). Catalysed by polyphosphate glucokinase: BB341_08945.
  alpha-D-Glucose 6-phosphate <=> beta-D-Glucose 6-phosphate (R02739, EC 5.3.1.9). Catalysed by glucose-6-phosphate isomerase: BB341_22345.
  alpha-D-Glucose 6-phosphate <=> beta-D-Fructose 6-phosphate (R02740, EC 5.3.1.9). Catalysed by glucose-6-phosphate isomerase: BB341_22345.
  D-Fructose 6-phosphate <=> D-Fructose 1,6-bisphosphate. Diphosphate + D-Fructose 6-phosphate <=> Orthophosphate + D-Fructose 1,6-bisphosphate (R00764, EC 2.7.1.90). Catalysed by ATP-dependent phosphofructokinase / diphosphate-dependent phosphofructokinase: BB341_07185, BB341_25335, BB341_21445.
  Pyruvate <=> Phosphoenolpyruvate. ATP + Pyruvate + Orthophosphate <=> AMP + Phosphoenolpyruvate + Diphosphate (R00206, EC 2.7.9.1). Catalysed by pyruvate, orthophosphate dikinase: BB341_01330, BB341_19830.
  Acetyl-CoA => Acetate. ATP + Acetate + CoA <=> ADP + Acetyl-CoA + Orthophosphate (R00229, EC 6.2.1.13). Catalysed by acetate---CoA ligase (ADP-forming): BB341_11425.
  Acetate => Acetyl-CoA. ATP + Acetate + CoA <=> AMP + Diphosphate + Acetyl-CoA (R00235, EC 6.2.1.1). Catalysed by acetyl-CoA synthetase: BB341_15720, BB341_04025.
  Acetaldehyde <=> Acetate. Acetaldehyde + NAD+ + H2O <=> Acetate + NADH + H+ (R00710, EC 1.2.1.3). Catalysed by aldehyde dehydrogenase (NAD+): BB341_09620, BB341_16290, BB341_20440.
  Acetaldehyde <=> Acetate. Acetaldehyde + NADP+ + H2O <=> Acetate + NADPH + H+ (R00711, EC 1.2.1.-). Catalysed by aldehyde dehydrogenase: BB341_00205.
  Ethanol <=> Acetaldehyde. Ethanol + NADP+ <=> Acetaldehyde + NADPH + H+ (R00746, EC 1.1.1.2). Catalysed by alcohol dehydrogenase (NADP+): BB341_09505.
  Ethanol <=> Acetaldehyde. Ethanol + NAD+ <=> Acetaldehyde + NADH + H+ (R00754, EC 1.1.1.1). Catalysed by S-(hydroxymethyl)glutathione dehydrogenase / alcohol dehydrogenase: BB341_20515; alcohol dehydrogenase, propanol-preferring: BB341_18875.
  D-Glucose => alpha-D-Glucose 6-phosphate. Protein N(pi)-phospho-L-histidine + D-Glucose <=> Protein histidine + alpha-D-Glucose 6-phosphate (R02738, EC 2.7.1.199). Catalysed by sugar PTS system EIIA component: BB341_24790.
  Salicin => Salicin 6-phosphate. Protein N(pi)-phospho-L-histidine + Salicin <=> Protein histidine + Salicin 6-phosphate (R04394, EC 2.7.1.-). Catalysed by sugar PTS system EIIA component: BB341_24790.
  Salicin 6-phosphate => beta-D-Glucose 6-phosphate. Salicin 6-phosphate + H2O <=> Salicyl alcohol + beta-D-Glucose 6-phosphate (R05134, EC 3.2.1.86). Catalysed by 6-phospho-beta-glucosidase: BB341_19160, BB341_26525.
  Arbutin => Arbutin 6-phosphate. Protein N(pi)-phospho-L-histidine + Arbutin <=> Protein histidine + Arbutin 6-phosphate (R05132, EC 2.7.1.-). Catalysed by sugar PTS system EIIA component: BB341_24790.
  Arbutin 6-phosphate => beta-D-Glucose 6-phosphate. Arbutin 6-phosphate + H2O <=> Hydroquinone + beta-D-Glucose 6-phosphate (R05133, EC 3.2.1.86). Catalysed by 6-phospho-beta-glucosidase: BB341_19160, BB341_26525.

[Modules complete in this genome]
  Glycolysis, core module involving three-carbon compounds (M00002)
  Gluconeogenesis, oxaloacetate => fructose-6P (M00003)
  Glycolysis (Embden-Meyerhof pathway), glucose => pyruvate (M00001)
  Pyruvate oxidation, pyruvate => acetyl-CoA (M00307)
